MapMan bin: Multi-process regulation > TOR (Target Of Rapamycin) signalling
Species: Solanum lycopersicum
Database: MapMan bin assignment (MapMan store resource 539)
Identifier: 27.10
Parent bin: Multi-process regulation
Child terms with annotated genes: Multi-process regulation > TOR (Target Of Rapamycin) signalling > TORC complex (4); Multi-process regulation > TOR (Target Of Rapamycin) signalling > TOR kinase substrates (7); Multi-process regulation > TOR (Target Of Rapamycin) signalling > protein kinase (YAK1) (1)

Multi-process regulation > TOR (Target Of Rapamycin) signalling > TORC complex (4):
- LOC101259295 (serine/threonine-protein kinase TOR)
- Solyc10g076260
- LOC101258340 (target of rapamycin complex subunit LST8-1)
- LOC101246173 (regulatory-associated protein of TOR 1)

Multi-process regulation > TOR (Target Of Rapamycin) signalling > TOR kinase substrates (7):
- LOC101246352 (serine/threonine-protein kinase AtPK1/AtPK6)
- LOC101252563 (serine/threonine-protein kinase AtPK2/AtPK19)
- LOC101256273 (MA3 DOMAIN-CONTAINING TRANSLATION REGULATORY FACTOR 1-like)
- LOC101258853 (MA3 DOMAIN-CONTAINING TRANSLATION REGULATORY FACTOR 2)
- LOC101261471 (serine/threonine-protein kinase AtPK2/AtPK19)
- LOC101267441 (PP2A regulatory subunit TAP46)
- Solyc03g111640

Multi-process regulation > TOR (Target Of Rapamycin) signalling > protein kinase (YAK1) (1):
- LOC101245740 (dual specificity protein kinase YAK1 homolog)
